EMBL GEMs Tranquillimonas alkanivorans DSM 19547: Aromatic Compounds Degradation, Toluene Pathway
Organism: Tranquillimonas alkanivorans DSM 19547
4 reactions and 3 genes.
The model file names no subsystems; reactions are grouped by the subsystem or pathway that their identifiers have in BiGG, VMH, KEGG or MetaCyc, so a group may be only a fragment of its pathway.

- O2 + Catechol => 2-Hydroxymuconate semialdehyde in the cytosol. Catechol 2 3 dioxygenase (EC 1.13.11.2), encoded by WP_093420884.1.
- H2O + NAD+ + 2-Hydroxymuconate semialdehyde => 3 H+ + NADH + 2-Hydroxymuconate in the cytosol. 2 Hydroxymuconate semialdehyde (EC 1.2.1.85), encoded by WP_093419092.1.
- 2-Hydroxymuconate <=> 4-oxalocrotonate in the cytosol. 4 oxalocrotonate tautomerase (EC 5.3.2.6), no gene assigned.
- H+ + 4-oxalocrotonate => CO2 + 2-Oxopent-4-enoate in the cytosol. 4 oxalocrotonate decarboxylase, encoded by WP_093421276.1.